SRGAP1: predicted functional interactions
Reactome functional interaction network. Organism: Homo sapiens.

SRGAP1 has a predicted functional interaction (classifier score) with ARHGAP17 (0.88), ARHGAP18 (0.89), ARHGAP19 (0.93), ARHGAP20 (0.91), ARHGAP21 (0.89), ARHGAP23 (0.91), ARHGAP25 (0.91), ARHGAP26 (0.90), ARHGAP9 (0.91), ARHGEF7 (0.93), RAC1 (0.89), SRGAP2 (0.97), SRGAP3 (0.96), STARD13 (0.89), STARD8 (0.89).